One subsystem of AGORA2 Bacteroides faecis ERR1203949, a genome-scale metabolic model of Bacteroides faecis ERR1203949, version 2.01: 9 reactions and 7 genes.

- dCMP + Water + proton <-> dUMP + Ammonium in the cytosol. DCMP Deaminase (EC 3.5.4.12), encoded by ERR1203949.contigs.RAST.CDS.3899. Rhea 22927; KEGG R01663; MetaNetX MNXR97185.
- dUMP + Water -> Deoxyuridine + hydrogenphosphate in the cytosol. 5-Nucleotidase (dUMP) (EC 3.1.3.5, 3.1.3.89), encoded by (ERR1203949.contigs.RAST.CDS.1075 or ERR1203949.contigs.RAST.CDS.5088 or ERR1203949.contigs.RAST.CDS.1074) or ERR1203949.contigs.RAST.CDS.4163. Rhea 29358; KEGG R02102; MetaNetX MNXR102028.
- dUTP + Water -> dUMP + proton + Diphosphate in the cytosol. DUTP Diphosphatase (EC 3.6.1.-, 3.6.1.23, 3.6.1.9), encoded by ERR1203949.contigs.RAST.CDS.1877. Rhea 10251; KEGG R02100; MetaNetX MNXR97822.
- Water + UMP -> hydrogenphosphate + Uridine in the cytosol. 5-Nucleotidase (UMP) (EC 3.1.3.5), encoded by ERR1203949.contigs.RAST.CDS.1075 or ERR1203949.contigs.RAST.CDS.5088 or ERR1203949.contigs.RAST.CDS.1074. Rhea 29362; KEGG R00963; MetaNetX MNXR102032.
- dCMP + Water -> Deoxycytidine + hydrogenphosphate in the cytosol. 5-Nucleotidase (dCMP) (EC 3.1.3.5, 3.1.3.89), encoded by ERR1203949.contigs.RAST.CDS.5088 or ERR1203949.contigs.RAST.CDS.1075 or ERR1203949.contigs.RAST.CDS.1074. Rhea 29366; KEGG R01664; MetaNetX MNXR102033.
- Deoxycytidine + Water + proton -> Deoxyuridine + Ammonium in the cytosol. Deoxycytidine Deaminase (EC 3.5.4.5), encoded by ERR1203949.contigs.RAST.CDS.3542. Rhea 13436; KEGG R02485; MetaNetX MNXR97207.
- CMP + Water -> Cytidine + hydrogenphosphate in the cytosol. 5-Nucleotidase (CMP) (EC 3.1.3.5, 3.1.3.91), encoded by ERR1203949.contigs.RAST.CDS.1074 or ERR1203949.contigs.RAST.CDS.5088 or ERR1203949.contigs.RAST.CDS.1075. Rhea 29370; KEGG R00511; MetaNetX MNXR102034.
- Cytidine + Water + proton -> Ammonium + Uridine in the cytosol. Cytidine Deaminase (EC 3.5.4.5), encoded by ERR1203949.contigs.RAST.CDS.3542. Rhea 16072; KEGG R01878; MetaNetX MNXR97039.
- dTMP + Water -> hydrogenphosphate + Thymidine in the cytosol. 5-Nucleotidase (dTMP) (EC 3.1.3.35, 3.1.3.5, 3.1.3.89), encoded by ERR1203949.contigs.RAST.CDS.5088 or ERR1203949.contigs.RAST.CDS.1075 or ERR1203949.contigs.RAST.CDS.1074. Rhea 11083; KEGG R01569; MetaNetX MNXR102035.

Subsystem: Pyrimidine catabolism